Pathway: Glyoxylate and dicarboxylate metabolism - 'Prunus avium' virescence phytoplasma
KEGG pathway pavv00630
Organism: 'Prunus avium' virescence phytoplasma (Prokaryotes > Bacteria > Mycoplasmatota > Phytoplasma)
Derived from the reference map by orthology, which does not show that the pathway is active here.
Only part of this genome's gene assignments is listed here.
Class: Metabolism > Carbohydrate metabolism

Reactions:
* Glycine => Ammonia. Glycine + Tetrahydrofolate + NAD+ <=> 5,10-Methylenetetrahydrofolate + Ammonia + CO2 + NADH + H+ (R01221, EC 1.4.1.27). Catalysed by dihydrolipoyl dehydrogenase: lpdA (JNO41_02245).
